A KEGG organism pathway
Organism: Legionella lytica (Prokaryotes > Bacteria > other Gammaproteobacteria > Legionella)
Derived from the reference map by orthology, which does not show that the pathway is active here.

Reactions
Homogentisate => 4-Maleylacetoacetate. Homogentisate + Oxygen <=> 4-Maleylacetoacetate (R02519, EC 1.13.11.5). Catalysed by homogentisate 1,2-dioxygenase: J2N86_07060.
4-Maleylacetoacetate <=> 4-Fumarylacetoacetate (R03181, EC 5.2.1.2). Catalysed by maleylacetoacetate isomerase: maiA (J2N86_04630).
4-Fumarylacetoacetate => Fumarate + Acetoacetate. Acetoacetate + Fumarate <=> 4-Fumarylacetoacetate + H2O (R01364, EC 3.7.1.2). Catalysed by fumarylacetoacetate (FAA) hydrolase: J2N86_04635.

This pathway is Styrene degradation - Legionella lytica.
KEGG pathway lly00643
Class: Metabolism > Xenobiotics biodegradation and metabolism
